Alginate biosynthesis in Photorhabdus temperata J3

Class: Glycan biosynthesis. Proteins placed by automatic annotation (unreviewed entries).

Other members. Genes: O185_13875 (U7QXP4)
